XMP biosynthesis via de novo pathway in Moraxella macacae 0408225

Class: Purine metabolism. Proteins placed by automatic annotation (unreviewed entries).

Sub-pathway: XMP from IMP
Step 1 of 1: IMP dehydrogenase (EC 1.1.1.205). Genes: guaB (MOMA_07471, L2F5S4)
  IMP + NAD(+) + H2O = XMP + NADH + H(+) [RHEA:11708]
